AGORA2 Erysipelotrichaceae bacterium 6 1 45: Exchange/demand reaction
Organism: Erysipelotrichaceae bacterium 6 1 45
116 reactions and 111 genes.

1. Demand for ATP, Cytosolic
   ATP + H2O => ADP + H+ + phosphate  (cytosol)

2. DNA replication
   => DNA replication  (cytosol)
   Genes: HMPREF0981_RS00315 and unknown gene and HMPREF0981_RS00210 and HMPREF0981_RS00335 and HMPREF0981_RS08490 and unknown gene and HMPREF0981_RS07140 and HMPREF0981_RS00320 and HMPREF0981_RS17985 and (HMPREF0981_RS21405 or HMPREF0981_RS12715) and HMPREF0981_RS07460 and HMPREF0981_RS07110 and HMPREF0981_RS00300 and HMPREF0981_RS17990 and unknown gene and HMPREF0981_RS00340 and (HMPREF0981_RS15320 or HMPREF0981_RS05800 or HMPREF0981_RS08630) and HMPREF0981_RS18725 and HMPREF0981_RS07455 and (HMPREF0981_RS02725 or HMPREF0981_RS05975 or HMPREF0981_RS07710 or HMPREF0981_RS01450) and HMPREF0981_RS07525 and HMPREF0981_RS07530 and (HMPREF0981_RS07185 or HMPREF0981_RS10850)

3. Protein biosynthesis
   => Protein biosynthesis  (cytosol)
   Genes: HMPREF0981_RS16190 and HMPREF0981_RS08400 and HMPREF0981_RS15315 and HMPREF0981_RS16260 and HMPREF0981_RS02820 and HMPREF0981_RS10355 and (HMPREF0981_RS04015 or HMPREF0981_RS07760) and HMPREF0981_RS16280 and HMPREF0981_RS18010 and HMPREF0981_RS04745 and HMPREF0981_RS08315 and HMPREF0981_RS16245 and HMPREF0981_RS16255 and HMPREF0981_RS23095 and unknown gene and HMPREF0981_RS23795 and HMPREF0981_RS18580 and HMPREF0981_RS08625 and HMPREF0981_RS16250 and HMPREF0981_RS16235 and HMPREF0981_RS15325 and HMPREF0981_RS14030 and HMPREF0981_RS16270 and HMPREF0981_RS16230 and HMPREF0981_RS16040 and HMPREF0981_RS16130 and HMPREF0981_RS03995 and HMPREF0981_RS16195 and HMPREF0981_RS07350 and HMPREF0981_RS09120 and HMPREF0981_RS16325 and HMPREF0981_RS16220 and HMPREF0981_RS09050 and HMPREF0981_RS15340 and HMPREF0981_RS08535 and HMPREF0981_RS10735 and HMPREF0981_RS16310 and HMPREF0981_RS16315 and HMPREF0981_RS04750 and HMPREF0981_RS14290 and HMPREF0981_RS07210 and HMPREF0981_RS16215 and HMPREF0981_RS08365 and HMPREF0981_RS07200 and HMPREF0981_RS07065 and HMPREF0981_RS08075 and HMPREF0981_RS00310 and HMPREF0981_RS08420 and HMPREF0981_RS16045 and HMPREF0981_RS09055 and HMPREF0981_RS16305 and HMPREF0981_RS16050 and unknown gene and HMPREF0981_RS18265 and HMPREF0981_RS16275 and HMPREF0981_RS16225 and HMPREF0981_RS16135 and HMPREF0981_RS21315 and HMPREF0981_RS16185 and unknown gene and HMPREF0981_RS16200 and HMPREF0981_RS08070 and HMPREF0981_RS16240 and HMPREF0981_RS08560 and HMPREF0981_RS18005 and HMPREF0981_RS10350 and HMPREF0981_RS16265 and HMPREF0981_RS07580 and HMPREF0981_RS16205 and HMPREF0981_RS18000 and HMPREF0981_RS08470 and HMPREF0981_RS16210 and unknown gene and HMPREF0981_RS21790 and HMPREF0981_RS14210 and HMPREF0981_RS08095 and HMPREF0981_RS02590

4. RNA transcription
   => RNA transcription  (cytosol)
   Genes: HMPREF0981_RS16065 and HMPREF0981_RS00355 and HMPREF0981_RS15405 and HMPREF0981_RS16320 and HMPREF0981_RS10105 and HMPREF0981_RS07715 and unknown gene and HMPREF0981_RS16060 and HMPREF0981_RS07360 and HMPREF0981_RS08545 and HMPREF0981_RS18505 and unknown genes

Boundary reactions, cytosol, leaves the system: 4-Hydroxy-benzyl alcohol; 5-deoxyribose; Hydroquinone.

Boundary reactions, cytosol, both ways: 4,5-dihydroxy-2,3-pentanedione; Produced biomass; Peptidoglycan polymer (n-1 subunits).

Boundary reactions, extracellular space, both ways: meso-2,6-Diaminoheptanedioate; 7-Aminoclonazepam; Acetate; Acetaldehyde; N-acetyl-D-glucosamine; Adenosylcobalamin; L-alanine; L-alanyl-L-aspartate; L-alanyl-L-glutamine; L-alanyl-L-glutamate; L-alanylglycine; L-alanyl-L-histidine; L-alanyl-L-leucine; L-alanyl-L-threonine; 7-Amino Nitrozepam; L-arabinose; Arbutin; Biotin; calcium(2+); Cob(I)alamin; Cob(II)alamin; Cadmium; cellobiose; L-cysteinylglycine; Chloramphenicol; Chloride; Carbon dioxide; Co2+; chromate; Cu2+; Clonazepam; Gemcitabine; 2,2-Difluorodeoxyuridine; 2-deoxy-D-ribose; Ethanol; Fe2+; Fe3+; Folate; Formate; D-Fructose; Fumarate; galactitol; D-Glucosamine; D-glucose; L-glutamine; Glycyl-L-asparagine; Glycyl-L-aspartate; glycine betaine; Glycerol 3-phosphate; Gly-Cys; Glycyl-L-glutamine; Glycyl-L-glutamate; Glycylleucine; Glycyl-L-methionine; Glycylphenylalanine; Glycylproline; Glycyl-L-tyrosine; proton; Water; Hg2+; Hypoxanthine; L-isoleucine; potassium; D-lactate; L-leucine; Maltose; D-Mannose; D-Methionine; L-methionine; L-methionyl-L-alanine; L-methionine-R-sulfoxide; L-Methionine Sulfoxide; magnesium; Mn2+; D-Mannitol; Menaquinone 7; Sodium; Nitrosochloramphenicol; Ammonium; NMN; Nitrate; Nitrazepam, Benzalin, Neozepam; O2; Lead; L-phenylalanine; Protoheme; hydrogenphosphate; (R)-Pantothenate; Phenylpropanoate; L-proline; Putrescine; D-ribose; Riboflavin; Salicin; D-glucitol; sulfate; Spermidine; Succinate; Sucrose; Taurine; Thiamin; Trehalose; L-tyrosine; uracil; L-valine; Zinc.

Genes: HMPREF0981_RS00315, HMPREF0981_RS00210, HMPREF0981_RS00335, HMPREF0981_RS08490, HMPREF0981_RS07140, HMPREF0981_RS00320, HMPREF0981_RS17985, HMPREF0981_RS21405, HMPREF0981_RS12715, HMPREF0981_RS07460, HMPREF0981_RS07110, HMPREF0981_RS00300, HMPREF0981_RS17990, HMPREF0981_RS00340, HMPREF0981_RS15320, HMPREF0981_RS05800, HMPREF0981_RS08630, HMPREF0981_RS18725, HMPREF0981_RS07455, HMPREF0981_RS02725, HMPREF0981_RS05975, HMPREF0981_RS07710, HMPREF0981_RS01450, HMPREF0981_RS07525, HMPREF0981_RS07530, HMPREF0981_RS07185, HMPREF0981_RS10850, HMPREF0981_RS16190, HMPREF0981_RS08400, HMPREF0981_RS15315, HMPREF0981_RS16260, HMPREF0981_RS02820, HMPREF0981_RS10355, HMPREF0981_RS04015, HMPREF0981_RS07760, HMPREF0981_RS16280, HMPREF0981_RS18010, HMPREF0981_RS04745, HMPREF0981_RS08315, HMPREF0981_RS16245, HMPREF0981_RS16255, HMPREF0981_RS23095, HMPREF0981_RS23795, HMPREF0981_RS18580, HMPREF0981_RS08625, HMPREF0981_RS16250, HMPREF0981_RS16235, HMPREF0981_RS15325, HMPREF0981_RS14030, HMPREF0981_RS16270, HMPREF0981_RS16230, HMPREF0981_RS16040, HMPREF0981_RS16130, HMPREF0981_RS03995, HMPREF0981_RS16195, HMPREF0981_RS07350, HMPREF0981_RS09120, HMPREF0981_RS16325, HMPREF0981_RS16220, HMPREF0981_RS09050, HMPREF0981_RS15340, HMPREF0981_RS08535, HMPREF0981_RS10735, HMPREF0981_RS16310, HMPREF0981_RS16315, HMPREF0981_RS04750, HMPREF0981_RS14290, HMPREF0981_RS07210, HMPREF0981_RS16215, HMPREF0981_RS08365, HMPREF0981_RS07200, HMPREF0981_RS07065, HMPREF0981_RS08075, HMPREF0981_RS00310, HMPREF0981_RS08420, HMPREF0981_RS16045, HMPREF0981_RS09055, HMPREF0981_RS16305, HMPREF0981_RS16050, HMPREF0981_RS18265, HMPREF0981_RS16275, HMPREF0981_RS16225, HMPREF0981_RS16135, HMPREF0981_RS21315, HMPREF0981_RS16185, HMPREF0981_RS16200, HMPREF0981_RS08070, HMPREF0981_RS16240, HMPREF0981_RS08560, HMPREF0981_RS18005, HMPREF0981_RS10350, HMPREF0981_RS16265, HMPREF0981_RS07580, HMPREF0981_RS16205, HMPREF0981_RS18000, HMPREF0981_RS08470, HMPREF0981_RS16210, HMPREF0981_RS21790, HMPREF0981_RS14210, HMPREF0981_RS08095, HMPREF0981_RS02590, HMPREF0981_RS16065, HMPREF0981_RS00355, HMPREF0981_RS15405, HMPREF0981_RS16320, HMPREF0981_RS10105, HMPREF0981_RS07715, HMPREF0981_RS16060, HMPREF0981_RS07360, HMPREF0981_RS08545, HMPREF0981_RS18505